Pathway: Nucleotide excision repair - Heyndrickxia coagulans 2-6
KEGG pathway bck03420
Organism: Heyndrickxia coagulans 2-6 (Prokaryotes > Bacteria > Bacilli > Heyndrickxia)
Genes are placed on KEGG's reference pathway by orthology. The organism may not use every step.
Class: Genetic Information Processing > Replication and repair

Genes
BCO26_0042: transcription-repair coupling factor [K03723; EC 5.6.2.4]
BCO26_0716: excinuclease ABC,
uvrB (BCO26_0715): excinuclease ABC, [K03702]
uvrC (BCO26_0214): Excinuclease ABC [K03703]
